A KEGG organism pathway
Organism: Thermodesulfobacterium geofontis (Prokaryotes > Bacteria > Thermodesulfobacteriota > Thermodesulfobacterium)
Genes are placed on KEGG's reference pathway by orthology. The organism may not use every step.

## Reaction sequence 1
1. Phosphatidate => CDP-diacylglycerol. CTP + Phosphatidate <=> Diphosphate + CDP-diacylglycerol (R01799, EC 2.7.7.41). Catalysed by phosphatidate cytidylyltransferase: TOPB45_1020.
2. CDP-diacylglycerol => Phosphatidylserine. CDP-diacylglycerol + L-Serine <=> CMP + Phosphatidylserine (R01800, EC 2.7.8.8). Catalysed by CDP-diacylglycerol---serine O-phosphatidyltransferase: TOPB45_1170.
3. Phosphatidylserine => Phosphatidylethanolamine. Phosphatidylserine <=> Phosphatidylethanolamine + CO2 (R02055, EC 4.1.1.65). Catalysed by phosphatidylserine decarboxylase: TOPB45_1169.

## Further reactions
  sn-Glycerol 3-phosphate <=> Glycerone phosphate. sn-Glycerol 3-phosphate + NAD+ <=> Glycerone phosphate + NADH + H+ (R00842, EC 1.1.1.94). Catalysed by glycerol-3-phosphate dehydrogenase (NAD(P)+): TOPB45_0602.
  1-Acyl-sn-glycerol 3-phosphate => Phosphatidate. Phosphatidate + CoA <=> 1-Acyl-sn-glycerol 3-phosphate + Acyl-CoA (R02241, EC 2.3.1.51). Catalysed by 1-acyl-sn-glycerol-3-phosphate acyltransferase: TOPB45_0373.
  sn-Glycerol 3-phosphate <=> Glycerone phosphate. sn-Glycerol 3-phosphate + NADP+ <=> Glycerone phosphate + NADPH + H+ (R00844, EC 1.1.1.94). Catalysed by glycerol-3-phosphate dehydrogenase (NAD(P)+): TOPB45_0602.
  sn-Glycerol 3-phosphate => 1-Acyl-sn-glycerol 3-phosphate. Acyl phosphate + sn-Glycerol 3-phosphate <=> 1-Acyl-sn-glycerol 3-phosphate + Orthophosphate (R12241, EC 2.3.1.275). Catalysed by acyl phosphate:glycerol-3-phosphate acyltransferase: TOPB45_1360.
  2-Acyl-sn-glycero-3-phosphoethanolamine => Phosphatidylethanolamine. Acyl-[acyl-carrier protein] + 2-Acyl-sn-glycero-3-phosphoethanolamine <=> Acyl-carrier protein + Phosphatidylethanolamine (R04864, EC 2.3.1.40). Catalysed by acyl-[acyl-carrier-protein]-phospholipid O-acyltransferase / long-chain-fatty-acid--[acyl-carrier-protein] ligase: TOPB45_1263.
  Phosphatidylglycerophosphate => Phosphatidylglycerol. Phosphatidylglycerophosphate + H2O <=> Phosphatidylglycerol + Orthophosphate (R02029, EC 3.1.3.27). Catalysed by phosphatidylglycerophosphatase A: TOPB45_0607.
  CDP-diacylglycerol + Phosphatidylglycerol => Cardiolipin. Phosphatidylglycerol + CDP-diacylglycerol <=> Cardiolipin + CMP (R02030, EC 2.7.8.41). Catalysed by cardiolipin synthase (CMP-forming): TOPB45_0518.

The pathway described above: Glycerophospholipid metabolism - Thermodesulfobacterium geofontis
KEGG pathway top00564
Class: Metabolism > Lipid metabolism

## Modules complete in this genome
  Phosphatidylethanolamine (PE) biosynthesis, PA => PS => PE (M00093)
